Polypeptide chain elongation in Leptolyngbya iicbica LK

Class: Protein biosynthesis. Proteins placed by automatic annotation (unreviewed entries).

Other members. Genes: efp (DYY88_06020, A0A4Q7EHK0)
